SEMA3F
Organism: Ovis aries

Receptors in cell-cell communication lists:
NRP1: listed by ConnectomeDB2025; inferred from the human pair; PMID 15802023, 9331348
NRP2: listed by ConnectomeDB2025; inferred from the human pair; PMID 15721238, 26156437, 9331348, 9856463
PLXNA1: listed by ConnectomeDB2025; inferred from the human pair; PMID 11239433, 26156437
PLXNA2: listed by ConnectomeDB2025; inferred from the human pair; PMID 11239433
PLXNA3: listed by ConnectomeDB2025; inferred from the human pair; PMID 15721238, 25143608